Glycerol degradation via glycerol kinase pathway in Bipolaris maydis C5

Class: Polyol metabolism. Proteins placed by automatic annotation (unreviewed entries).

Other members. Genes: COCHEDRAFT_1131471 (M2T6V5)
